EMBL GEMs Actibacterium mucosum KCTC 23349: Glycine and Serine Metabolism
Organism: Actibacterium mucosum KCTC 23349
9 reactions and 12 genes.
The model file names no subsystems; reactions are grouped by the subsystem or pathway that their identifiers have in BiGG, VMH, KEGG or MetaCyc, so a group may be only a fragment of its pathway.

- Nicotinamide adenine dinucleotide phosphate + D-Serine <=> 2-Aminomalonate semialdehyde + H+ + Nicotinamide adenine dinucleotide phosphate - reduced in the cytosol. D-serine dehydrogenase, encoded by WP_035256002.1.
- Nicotinamide adenine dinucleotide phosphate + L-Serine <=> 2-Aminomalonate semialdehyde + H+ + Nicotinamide adenine dinucleotide phosphate - reduced in the cytosol. L-serine dehydrogenase (EC 1.1.1.276), encoded by WP_035256002.1.
- ATP + (R)-Glycerate => D-Glycerate 2-phosphate + ADP + H+ in the cytosol. Glycerate kinase (EC 2.7.1.31), encoded by WP_035259594.1.
- 3-Phospho-D-glycerate + Nicotinamide adenine dinucleotide => 3-Phosphohydroxypyruvate + H+ + Nicotinamide adenine dinucleotide - reduced in the cytosol. Phosphoglycerate dehydrogenase (EC 1.1.1.95), encoded by WP_035255705.1 or WP_035257690.1 or WP_035260085.1 or WP_081805608.1.
- 3-Phosphohydroxypyruvate + L-Glutamate => 2-Oxoglutarate + O-Phospho-L-serine in the cytosol. Phosphoserine transaminase (EC 2.6.1.52), encoded by WP_035255707.1.
- H2O + O-Phospho-L-serine => Phosphate + L-Serine in the cytosol. Phosphoserine phosphatase (L-serine) (EC 3.1.3.3), encoded by WP_035255708.1.
- L-Serine + 5,6,7,8-Tetrahydrofolate <=> Glycine + H2O + 5,10-Methylenetetrahydrofolate in the cytosol. Glycine hydroxymethyltransferase, reversible (EC 2.1.2.1), encoded by WP_035260481.1.
- L-Serine => Ammonium + Pyruvate in the cytosol. L-serine deaminase (EC 4.3.1.19), encoded by WP_035258057.1 or WP_035260926.1.
- Nicotinamide adenine dinucleotide + L-Threonine => L-2-Amino-3-oxobutanoate + H+ + Nicotinamide adenine dinucleotide - reduced in the cytosol. L-threonine dehydrogenase (EC 1.1.1.103), encoded by WP_051587728.1.

Genes: WP_035256002.1, WP_035260481.1, WP_035259594.1, WP_035255705.1, WP_035257690.1, WP_035260085.1, WP_081805608.1, WP_035255707.1, WP_035255708.1, WP_035258057.1, WP_035260926.1, WP_051587728.1